Adenosylcobalamin biosynthesis in Nitrosomonas stercoris

Class: Cofactor biosynthesis. Proteins placed by automatic annotation (unreviewed entries).

Sub-pathway: adenosylcobalamin from cob(II)yrinate a,c-diamide
Step 2 of 7: corrinoid adenosyltransferase (EC 2.5.1.17). Genes: Nstercoris_01553 (A0A4Y1YQI0)
  2 cob(II)yrinate a,c diamide + reduced [electron-transfer flavoprotein] + 2 ATP = 2 adenosylcob(III)yrinate a,c-diamide + 2 triphosphate + oxidized [electron-transfer flavoprotein] + 3 H(+) [RHEA:11528]
  2 cob(II)alamin + reduced [electron-transfer flavoprotein] + 2 ATP = 2 adenosylcob(III)alamin + 2 triphosphate + oxidized [electron-transfer flavoprotein] + 3 H(+) [RHEA:28671]

Sub-pathway: precorrin-2 from uroporphyrinogen III
Step 1 of 1: uroporphyrinogen-III C-methyltransferase (EC 2.1.1.107); precorrin-2 dehydrogenase (EC 1.3.1.76); sirohydrochlorin ferrochelatase (EC 4.99.1.4). Genes: cysG (Nstercoris_01598, A0A4Y1YSH8)
  uroporphyrinogen III + 2 S-adenosyl-L-methionine = precorrin-2 + 2 S-adenosyl-L-homocysteine + H(+) [RHEA:32459]
  precorrin-2 + NAD(+) = sirohydrochlorin + NADH + 2 H(+) [RHEA:15613]
  siroheme + 2 H(+) = sirohydrochlorin + Fe(2+) [RHEA:24360]
